Proline biosynthesis in Flaviramulus BrNp1-15

Genome GCF_022259695.1 (Bacteroidota); 3 of 4 orthologous groups present.

- ProB, Glutamate 5-kinase (COG0263; EC 2.7.2.11): MBM09_RS15550 (WP_238674631.1, 254 aa)
- ProA, Gamma-glutamyl phosphate reductase (COG0014; EC 1.2.1.41): MBM09_RS15555 (WP_238674632.1, 397 aa)
- ProC, Pyrroline-5-carboxylate reductase (COG0345; EC 1.5.1.2): MBM09_RS15565 (WP_238674634.1, 264 aa)
Not found in this genome: OCDMu (COG2423)
